EMBL GEMs Allochromatium warmingii DSM 173: Fatty Acid Metabolism
Organism: Allochromatium warmingii DSM 173
6 reactions.
The model file names no subsystems; reactions are grouped by the subsystem or pathway that their identifiers have in BiGG, VMH, KEGG or MetaCyc, so a group may be only a fragment of its pathway.

- ATP + 9 Coenzyme A + 7 Flavin adenine dinucleotide oxidized + 8 H2O + 8 Nicotinamide adenine dinucleotide + Octadecenoate (n-C18:1) → 9 Acetyl-CoA + AMP + 7 Flavin adenine dinucleotide reduced + 8 H+ + 8 Nicotinamide adenine dinucleotide - reduced + Diphosphate in the cytosol. FAO10, no gene assigned.
- H2O + Phosphatidyl 1D myo inositol → 1,2-Diacyl-sn-glycerol (dihexadecanoyl, n-C16:0) + H+ + 1D-myo-Inositol 1-phosphate in the cytosol. PLCD, no gene assigned.
- H2O + Phosphatidylethanolamine (dihexadecanoyl, n-C16:0) → 2-Acyl-sn-glycero-3-phosphoethanolamine (n-C16:0) + H+ + Hexadecanoate (n-C16:0) in the cytosol. PLIPA1E160 (EC 3.1.1.32), no gene assigned.
- ATP + 8 Coenzyme A + 7 Flavin adenine dinucleotide oxidized + 7 H2O + Hexadecanoate (n-C16:0) + 7 Nicotinamide adenine dinucleotide → 8 Acetyl-CoA + AMP + 7 Flavin adenine dinucleotide reduced + 7 H+ + 7 Nicotinamide adenine dinucleotide - reduced + Diphosphate in the cytosol. Fatty acid oxidation (n-C16:0), no gene assigned.
- H2O + Phosphatidylethanolamine (dioctadecanoyl, n-C18:0) → 2-Acyl-sn-glycero-3-phosphoethanolamine (n-C18:0) + H+ + Octadecanoate (n-C18:0) in the cytosol. PLIPA1E180 (EC 3.1.1.32), no gene assigned.
- ATP + 9 Coenzyme A + 8 Flavin adenine dinucleotide oxidized + 8 H2O + 8 Nicotinamide adenine dinucleotide + Octadecanoate (n-C18:0) → 9 Acetyl-CoA + AMP + 8 Flavin adenine dinucleotide reduced + 8 H+ + 8 Nicotinamide adenine dinucleotide - reduced + Diphosphate in the cytosol. Fatty acid oxidation (octadecanoate), no gene assigned.